Organism: Flexivirga aerilata. Proteins placed by automatic annotation (unreviewed entries).

Member: phosphoenolpyruvate carboxykinase (GTP) (EC 4.1.1.32). Genes: pckG (HJ588_05330, A0A849AGL4)
  oxaloacetate + GTP = phosphoenolpyruvate + GDP + CO2 [RHEA:10388]
Member: fructose-bisphosphatase (EC 3.1.3.11). Genes: glpX (HJ588_07360, A0A849AIE5)
  beta-D-fructose 1,6-bisphosphate + H2O = beta-D-fructose 6-phosphate + phosphate [RHEA:11064]
Member: pyruvate, water dikinase (EC 2.7.9.2). Genes: ppsA (HJ588_06940, A0A849AGK8)
  pyruvate + ATP + H2O = phosphoenolpyruvate + AMP + phosphate + 2 H(+) [RHEA:11364]
Member: triose-phosphate isomerase (EC 5.3.1.1). Genes: tpiA (HJ588_17830, A0A849AWS6)
  D-glyceraldehyde 3-phosphate = dihydroxyacetone phosphate [RHEA:18585]

Pathway: gluconeogenesis (carbohydrate biosynthesis) in Flexivirga aerilata.
